L-leucine biosynthesis in Acidovorax kalamii

Class: Amino-acid biosynthesis. Proteins placed by automatic annotation (unreviewed entries).

Sub-pathway: L-leucine from 3-methyl-2-oxobutanoate
Step 1 of 4: 2-isopropylmalate synthase (EC 2.3.3.13). Genes: leuA (CBY09_12390, A0A235EL40), leuA (CBY09_15355, A0A235ELG3)
  3-methyl-2-oxobutanoate + acetyl-CoA + H2O = (2S)-2-isopropylmalate + CoA + H(+) [RHEA:21524]
Step 2 of 4: 3-isopropylmalate dehydratase (EC 4.2.1.33). Genes: leuC (CBY09_01195, A0A235EU81), leuD (CBY09_01185, A0A235EUP7)
  (2R,3S)-3-isopropylmalate = (2S)-2-isopropylmalate [RHEA:32287]
Step 3 of 4: 3-isopropylmalate dehydrogenase (EC 1.1.1.85). Genes: leuB (CBY09_01180, A0A235ET02)
  (2R,3S)-3-isopropylmalate + NAD(+) = 4-methyl-2-oxopentanoate + CO2 + NADH [RHEA:32271]
Step 4 of 4: branched-chain-amino-acid transaminase (EC 2.6.1.42). Genes: ilvE (CBY09_13585, A0A235ELR9)
  L-leucine + 2-oxoglutarate = 4-methyl-2-oxopentanoate + L-glutamate [RHEA:18321]
  L-isoleucine + 2-oxoglutarate = (S)-3-methyl-2-oxopentanoate + L-glutamate [RHEA:24801]
  L-valine + 2-oxoglutarate = 3-methyl-2-oxobutanoate + L-glutamate [RHEA:24813]
